Aeromonas_bestiarum_S19_bc19_testmultiplegenomes (TheMEMOLab/SalmonMicrobialGenomeAtlas_SMGA): genome-scale metabolic model of Aeromonas bestiarum
File Aeromonas_bestiarum_S19_bc19_testmultiplegenomes.mat in the GitHub repository TheMEMOLab/SalmonMicrobialGenomeAtlas_SMGA.
Created by DEMETER, Molecular Systems Physiology group

The model has 1339 reactions, 1138 metabolites and 1084 genes. Metabolites by compartment: cytosol 1022, extracellular space 116.

Subsystems (reactions, genes):
- Glycerophospholipid metabolism: 152, 27
- Transport, extracellular: 142, 216
- Exchange/demand reaction: 125, 106
- Nucleotide interconversion: 84, 58
- Fatty acid synthesis: 82, 27
- Glycolysis/gluconeogenesis: 38, 42
- Cell wall biosynthesis: 33, 26
- Valine, leucine, and isoleucine metabolism: 32, 32
- Lipopolysaccharide biosynthesis: 30, 21
- Methionine and cysteine metabolism: 25, 28
- Glycine, serine, alanine, and threonine metabolism: 24, 33
- Folate metabolism: 23, 23
- Pyrimidine synthesis: 23, 11
- Ubiquinone and other terpenoid-quinone biosynthesis: 22, 17
- Pyruvate metabolism: 22, 43
- NAD metabolism: 21, 21
- Arginine and proline metabolism: 20, 19
- Reactions with no subsystem: 20, 55
- Pentose phosphate pathway: 19, 16
- Citric acid cycle: 18, 22
- Peptide metabolism: 18, 6
- Starch and sucrose metabolism: 16, 8
- Histidine metabolism: 15, 15
- Vitamin B6 metabolism: 14, 12
- Fatty acid oxidation: 14, 10
- Purine synthesis: 14, 12
- Pyrimidine catabolism: 13, 12
- Vitamin B12 metabolism: 13, 7
- Terpenoid backbone biosynthesis: 13, 8
- Phenylalanine metabolism: 13, 20
- Pentose and glucuronate interconversions: 12, 11
- CoA synthesis: 12, 8
- Purine catabolism: 12, 18
- Vitamin B2 metabolism: 12, 17
- Fructose and mannose metabolism: 12, 11
- Aminosugar metabolism: 11, 16
- Alanine and aspartate metabolism: 11, 21
- Tryptophan metabolism: 10, 11
- Glutamate metabolism: 10, 22
- Lysine metabolism: 10, 8
- Tyrosine metabolism: 9, 12
- Heme synthesis: 9, 11
- Butanoate metabolism: 8, 10
- Glutathione metabolism: 8, 12
- Propanoate metabolism: 8, 14
- Urea cycle: 7, 18
- Thiamine metabolism: 7, 4
- Galactose metabolism: 7, 9
- Biotin metabolism: 6, 6
- Sulfur metabolism: 6, 9
- Glyoxylate and dicarboxylate metabolism: 5, 10
- Beta-alanine metabolism: 4, 7
- Nucleotide salvage pathway: 4, 4
- Cholesterol metabolism: 4, 3
- Unassigned: 4, 3
- Oxidative phosphorylation: 3, 4
- Methane metabolism: 3, 2
- Nucleotide sugar metabolism: 3, 7
- Nitrogen metabolism: 3, 2
- Inositol phosphate metabolism: 3, 1
- ROS detoxification: 3, 4
- Tetrahydrobiopterin metabolism: 2, 2
- Histone phosphorylation: 2, 3
- Others: 2, 2
- Selenoamino acid metabolism: 2, 2
- Aminobenzoate degradation: 1, 2
- Miscellaneous: 1, 2
- Inorganic ion metabolism: 1, 1
- Geraniol degradation: 1, 1
- Biosynthesis of siderophore group nonribosomal peptides: 1, 4
- Benzoate degradation: 1, 2
- Lipoate metabolism: 1, 2